Propanoate degradation in Fragilariopsis cylindrus CCMP1102

Class: Organic acid metabolism. Proteins placed by automatic annotation (unreviewed entries).

Member: aconitate hydratase (EC 4.2.1.3); 2-methylisocitrate dehydratase (EC 4.2.1.99). Genes: AcnB (FRACYDRAFT_273775, A0A1E7FZZ3)
  citrate = D-threo-isocitrate [RHEA:10336]
  (2S,3R)-3-hydroxybutane-1,2,3-tricarboxylate = 2-methyl-cis-aconitate + H2O [RHEA:17941]
